Pathway: Glycine, serine and threonine metabolism - Silene latifolia (white campion)
KEGG pathway slaf00260
Organism: Silene latifolia (white campion) (Eukaryotes > Plants > Eudicots > Pink family)
Projected from a reference pathway through KEGG orthologs, so not all of it need apply to this organism.
Only part of this genome's gene assignments is listed here.
Class: Metabolism > Amino acid metabolism

Serine is derived from 3-phospho-D-glycerate, an intermediate of glycolysis, and glycine is derived from serine. Threonine is an essential amino acid, which animals cannot synthesize. In bacteria and plants, threonine is derived from aspartate.

Serine biosynthesis, glycerate-3P => serine (module M00020, complete in this genome):
Step 1: 3-Phospho-D-glycerate <=> 3-Phosphonooxypyruvate. 3-Phospho-D-glycerate + NAD+ <=> 3-Phosphonooxypyruvate + NADH + H+ (R01513, EC 1.1.1.95). Catalysed by D-3-phosphoglycerate dehydrogenase / 2-oxoglutarate reductase: 141611614.
Step 2: 3-Phosphonooxypyruvate <=> O-Phospho-L-serine. O-Phospho-L-serine + 2-Oxoglutarate <=> 3-Phosphonooxypyruvate + L-Glutamate (R04173, EC 2.6.1.52). Catalysed by phosphoserine aminotransferase: 141622260.
Step 3: O-Phospho-L-serine => L-Serine. O-Phospho-L-serine + H2O <=> L-Serine + Orthophosphate (R00582, EC 3.1.3.3). Catalysed by phosphoserine phosphatase: 141653255.

Betaine biosynthesis, choline => betaine (module M00555, complete in this genome):
Step 1: Choline => Betaine aldehyde. Choline + Oxygen + 2 Reduced ferredoxin + 2 H+ <=> Betaine aldehyde + 2 H2O + 2 Oxidized ferredoxin (R07409, EC 1.14.15.7). Catalysed by choline monooxygenase: 141605719.
Step 2: Betaine aldehyde => Betaine. Betaine aldehyde + NAD+ + H2O <=> Betaine + NADH + 2 H+ (R02565, EC 1.2.1.8). Catalysed by aldehyde dehydrogenase family 7 member A1: 141613649. Alternatively: Betaine aldehyde + NADP+ + H2O <=> Betaine + NADPH + 2 H+ (R02566, EC 1.2.1.8). Catalysed by aldehyde dehydrogenase family 7 member A1: 141613649.

Threonine biosynthesis, aspartate => homoserine => threonine (module M00018, partly present):
Step 1: L-Aspartate => 4-Phospho-L-aspartate. Reaction R00480.
Step 2: 4-Phospho-L-aspartate => L-Aspartate 4-semialdehyde. L-Aspartate 4-semialdehyde + Orthophosphate + NADP+ <=> 4-Phospho-L-aspartate + NADPH + H+ (R02291, EC 1.2.1.11). Catalysed by aspartate-semialdehyde dehydrogenase: 141637968.
Step 3: L-Aspartate 4-semialdehyde <=> L-Homoserine. Reaction R01773 or R01775.
Step 4: L-Homoserine => O-Phospho-L-homoserine. ATP + L-Homoserine <=> ADP + O-Phospho-L-homoserine (R01771, EC 2.7.1.39). Catalysed by homoserine kinase: 141599462.
Step 5: O-Phospho-L-homoserine => L-Threonine. O-Phospho-L-homoserine + H2O <=> L-Threonine + Orthophosphate (R01466, EC 4.2.3.1). Catalysed by threonine synthase: 141592546.

Glycine cleavage system (module M00621, partly present):
Step 1: Glycine + Lipoylprotein <=> [Protein]-S8-aminomethyldihydrolipoyllysine + CO2 (R03425, EC 1.4.4.2). Catalysed by glycine cleavage system P protein (glycine dehydrogenase): 141653447.
Step 2: [Protein]-S8-aminomethyldihydrolipoyllysine + Tetrahydrofolate => Dihydrolipoylprotein + 5,10-Methylenetetrahydrofolate + Ammonia. Reaction R04125.
Step 3: Dihydrolipoylprotein => Lipoylprotein. Dihydrolipoylprotein + NAD+ <=> Lipoylprotein + NADH + H+ (R03815, EC 1.8.1.4). Catalysed by dihydrolipoyl dehydrogenase: 141606882, 141642439.
Step 4: From the substrate of step 2: Glycine + Tetrahydrofolate => Ammonia + 5,10-Methylenetetrahydrofolate. Glycine + Tetrahydrofolate + NAD+ <=> 5,10-Methylenetetrahydrofolate + Ammonia + CO2 + NADH + H+ (R01221, EC 1.4.1.27). Catalysed by glycine cleavage system P protein (glycine dehydrogenase): 141653447; dihydrolipoyl dehydrogenase: 141606882, 141642439.

Further reactions:
- L-Serine => Pyruvate. L-Serine <=> Pyruvate + Ammonia (R00220, EC 4.3.1.19). Catalysed by threonine dehydratase: 141600300.
- Aminoacetone => Methylglyoxal. Aminoacetone + H2O + Oxygen <=> Methylglyoxal + Ammonia + Hydrogen peroxide (R02529, EC 1.4.3.21). Catalysed by primary-amine oxidase: 141587334, 141642305, 141644303.
- L-Threonine => 2-Oxobutanoate. L-Threonine <=> 2-Oxobutanoate + Ammonia (R00996, EC 4.3.1.19). Catalysed by threonine dehydratase: 141600300.
- L-Serine => L-Tryptophan. L-Serine + Indoleglycerol phosphate <=> L-Tryptophan + D-Glyceraldehyde 3-phosphate + H2O (R02722, EC 4.2.1.20). Catalysed by tryptophan synthase alpha chain: 141652522; tryptophan synthase beta chain: 141612462.
- D-Glycerate <=> Hydroxypyruvate. D-Glycerate + NAD+ <=> Hydroxypyruvate + NADH + H+ (R01388, EC 1.1.1.29). Catalysed by glycerate dehydrogenase: 141599545.
- D-Glycerate => 3-Phospho-D-glycerate. ATP + D-Glycerate <=> ADP + 3-Phospho-D-glycerate (R01514, EC 2.7.1.31). Catalysed by D-glycerate 3-kinase: 141599745.
- 2-Phospho-D-glycerate <=> 3-Phospho-D-glycerate (R01518, EC 5.4.2.12). Catalysed by 2,3-bisphosphoglycerate-independent phosphoglycerate mutase: 141592231.

Modules complete in this genome:
- Serine biosynthesis, glycerate-3P => serine (M00020)
- Betaine biosynthesis, choline => betaine (M00555)
